# NRN1L
Organism: Homo sapiens
Evidence: text mining, prediction, high-throughput screens or automatic expansion of pathway diagrams; not curated as such by hand
Identifier: Q496H8
Protein name: Neuritin-like protein

Text-mined or predicted regulation:
- Transcription factors without a cited paper, each regulates transcription of NRN1L: E2F1 [PAZAR, DoRothEA confidence D]

Intercellular roles and location: cell surface, ecm, plasma membrane, secreted, transmembrane